gluconeogenesis I in Heterosigma akashiwo
Subsystem of 16bestgem Heterosigma akashiwo, a genome-scale metabolic model of Heterosigma akashiwo. It holds 12 reactions and 81 genes.

1. malate dehydrogenase (decarboxylating) (NAD+)
   (S)-malate + NAD+ → NADH + pyruvate + CO2  (cytosol)
   Genes: (H_akashiwo_Contig445_4_1 and H_akashiwo_Contig154_6_1) or (H_akashiwo_Contig649_6_1) or (H_akashiwo_Contig36_13_1) or (H_akashiwo_Contig666_9_1) or (H_akashiwo_Contig398_2_1 and H_akashiwo_Contig398_12_1) or (H_akashiwo_Contig720_11_1) or (H_akashiwo_Contig720_12_1)

2. 2-Phospho-D-glycerate hydro-lyase
   2-phospho-D-glycerate ⇌ phosphoenolpyruvate + H2O  (cytosol)
   Genes: (H_akashiwo_Contig631_10_1 and H_akashiwo_Contig569_16_1) or (H_akashiwo_Contig18_70_1) or (H_akashiwo_Contig631_10_1 and H_akashiwo_Contig569_16_1 and H_akashiwo_Contig755_15_1) or (H_akashiwo_Contig792_3_1) or (H_akashiwo_Contig53_22_1)

3. ATP:oxaloacetate carboxy-lyase (transphosphorylating)
   oxaloacetate + ATP ⇌ CO2 + phosphoenolpyruvate + ADP  (cytosol)
   Genes: H_akashiwo_Contig1059_1_1 and H_akashiwo_Contig1247_7_1 and H_akashiwo_Contig17_5_1 and H_akashiwo_Contig1247_3_1 and H_akashiwo_Contig84_39_1 and H_akashiwo_Contig1059_3_1 and H_akashiwo_Contig1247_2_1 and H_akashiwo_Contig17_10_1

4. phosphoglycerate mutase
   2-phospho-D-glycerate ⇌ 3-phospho-D-glycerate  (cytosol)
   Genes: (H_akashiwo_Contig244_6_1) or (H_akashiwo_Contig732_4_1 and H_akashiwo_Contig2_3_2 and H_akashiwo_Contig9_42_1) or (H_akashiwo_Contig466_17_1 and H_akashiwo_Contig206_12_1 and H_akashiwo_Contig18_72_1) or (H_akashiwo_Contig2_192_1) or (H_akashiwo_Contig305_1_1 and H_akashiwo_Contig305_2_1) or (H_akashiwo_Contig2062_4_1 and H_akashiwo_Contig1629_12_1 and H_akashiwo_Contig1629_13_1 and H_akashiwo_Contig2_192_1) or (H_akashiwo_Contig1873_3_1) or (H_akashiwo_Contig406_8_1)

5. ATP:3-phospho-D-glycerate 1-phosphotransferase
   3-phospho-D-glycerate + ATP ⇌ 3-phospho-D-glyceroyl phosphate + ADP  (cytosol)
   Genes: (H_akashiwo_Contig1483_3_1 and H_akashiwo_Contig1189_5_1) or (H_akashiwo_Contig91_17_1) or (H_akashiwo_Contig202_10_1) or (H_akashiwo_Contig3_78_1) or (H_akashiwo_Contig244_6_1) or (H_akashiwo_Contig3_76_1)

6. D-Glyceraldehyde-3-phosphate:NAD+ oxidoreductase(phosphorylating)
   D-glyceraldehyde 3-phosphate + phosphate + NAD+ ⇌ H+ + 3-phospho-D-glyceroyl phosphate + NADH  (cytosol)
   Genes: (H_akashiwo_Contig1781_3_1 and H_akashiwo_Contig1502_4_1) or (H_akashiwo_Contig254_23_1) or (H_akashiwo_Contig293_7_1 and H_akashiwo_Contig293_5_1 and H_akashiwo_Contig384_6_1 and H_akashiwo_Contig384_4_1) or (H_akashiwo_Contig192_21_1) or (H_akashiwo_Contig2497_3_1) or (H_akashiwo_Contig347_9_2 and H_akashiwo_Contig572_12_1 and H_akashiwo_Contig438_5_1)

7. 1,6-Diphosphofructose aldolase
   β-D-fructofuranose 1,6-bisphosphate ⇌ D-glyceraldehyde 3-phosphate + glycerone phosphate  (cytosol)
   Genes: (H_akashiwo_Contig61_22_1) or (H_akashiwo_Contig501_2_1 and H_akashiwo_Contig386_5_1) or (H_akashiwo_Contig568_8_1) or (H_akashiwo_Contig26_66_1) or (H_akashiwo_Contig241_21_1 and H_akashiwo_Contig528_19_1) or (H_akashiwo_Contig501_2_1 and H_akashiwo_Contig386_5_1 and H_akashiwo_Contig910_10_1) or (H_akashiwo_Contig910_10_1) or (H_akashiwo_Contig4303_1_2) or (H_akashiwo_Contig2159_4_1) or (H_akashiwo_Contig2159_6_1)

8. D-Glyceraldehyde-3-phosphate ketol-isomerase
   D-glyceraldehyde 3-phosphate ⇌ glycerone phosphate  (cytosol)
   Genes: (H_akashiwo_Contig347_9_2 and H_akashiwo_Contig572_12_1 and H_akashiwo_Contig438_5_1) or (H_akashiwo_Contig492_11_1 and H_akashiwo_Contig23_39_1) or (H_akashiwo_Contig2497_3_1) or (H_akashiwo_Contig91_17_1)

9. D-fructose 1,6-diphosphatase
   β-D-fructofuranose 1,6-bisphosphate + H2O → β-D-fructofuranose 6-phosphate + phosphate  (cytosol)
   Genes: (H_akashiwo_Contig1471_5_1) or (H_akashiwo_Contig175_2_1) or (H_akashiwo_Contig3622_4_1) or (H_akashiwo_Contig1940_2_2 and H_akashiwo_Contig2078_1_1) or (H_akashiwo_Contig1526_4_1)

10. beta-D-Glucose 6-phosphate ketol-isomerase
   α-D-glucose 6-phosphate ⇌ β-D-fructofuranose 6-phosphate  (cytosol)
   Genes: (H_akashiwo_Contig32_69_6) or (H_akashiwo_Contig500_5_1) or (H_akashiwo_Contig444_10_1)

11. (S)-malate:NAD+ oxidoreductase
   (S)-malate + NAD+ ⇌ oxaloacetate + NADH + H+  (cytosol)
   Genes: (H_akashiwo_Contig12_69_1) or (H_akashiwo_Contig51_35_1)

12. (S)-Malate:NADP+ oxidoreductase(oxaloacetate-decarboxylating)
   (S)-malate + NADP+ → pyruvate + CO2 + NADPH  (cytosol)
   Genes: (H_akashiwo_Contig445_4_1 and H_akashiwo_Contig154_6_1) or (H_akashiwo_Contig666_9_1) or (H_akashiwo_Contig36_13_1) or (H_akashiwo_Contig649_6_1) or (H_akashiwo_Contig720_11_1) or (H_akashiwo_Contig445_6_1) or (H_akashiwo_Contig720_12_1)